MapMan bin: Lipid metabolism > lipid trafficking > endoplasmic reticulum-plastid lipid transfer > TGD lipid importer complex > ATPase component TGD3
Species: Coffea canephora
Database: MapMan bin assignment (PLAZA 5.0)
Identifier: 5.8.2.2.3
Parent bin: Lipid metabolism > lipid trafficking > endoplasmic reticulum-plastid lipid transfer > TGD lipid importer complex

Genes assigned to this bin (1):
- Cc09_g03440
